Heme O biosynthesis in Leptospira kanakyensis

Class: Porphyrin-containing compound metabolism. Proteins placed by automatic annotation (unreviewed entries).

Sub-pathway: heme O from protoheme
Step 1 of 1: heme o synthase (EC 2.5.1.141). Genes: ctaB (EHQ18_00870, A0A6N4QL92)
  heme b + (2E,6E)-farnesyl diphosphate + H2O = Fe(II)-heme o + diphosphate [RHEA:28070]
